Organism: Setaria italica
Source: MapMan bin assignment (PLAZA 5.0)

Genes assigned to this bin (3):
- Seita.2G081700
- Seita.2G434900
- Seita.3G290800

MapMan bin: RNA biosynthesis > RNA polymerase II-dependent transcription > transcription co-activation > MEDIATOR complex > tail module > component MED5/MED24/MED33
Identifier: 15.3.4.4.3.3
Parent bin: RNA biosynthesis > RNA polymerase II-dependent transcription > transcription co-activation > MEDIATOR complex > tail module
